Protein lipoylation via endogenous pathway in Leucobacter viscericola

Class: Protein modification. Proteins placed by automatic annotation (unreviewed entries).

Sub-pathway: protein N(6)-(lipoyl)lysine from octanoyl-[acyl-carrier-protein]
Step 1 of 2: lipoyl(octanoyl) transferase (EC 2.3.1.181). Genes: lipB (G7068_03720, A0A6G7XJI9)
  octanoyl-[ACP] + L-lysyl-[protein] = N(6)-octanoyl-L-lysyl-[protein] + holo-[ACP] + H(+) [RHEA:17665]
Step 2 of 2: lipoyl synthase (EC 2.8.1.8). Genes: lipA (G7068_03725, A0A6G7XDG5)
  [[Fe-S] cluster scaffold protein carrying a second [4Fe-4S](2+) cluster] + N(6)-octanoyl-L-lysyl-[protein] + 2 oxidized [2Fe-2S]-[ferredoxin] + 2 S-adenosyl-L-methionine + 4 H(+) = [[Fe-S] cluster scaffold protein] + N(6)-[(R)-dihydrolipoyl]-L-lysyl-[protein] + 4 Fe(3+) + 2 hydrogen sulfide + 2 5'-deoxyadenosine + 2 L-methionine + 2 reduced [2Fe-2S]-[ferredoxin] [RHEA:16585]
